Organism: Lotus japonicus
Source: PlantRegMap (part 3 of 3)
Method: promoter scan with the factor's binding motif, no further support

Genes with the motif in their promoter, continued:
Lj3g3v1517490, Lj3g3v1517540, Lj3g3v1527670, Lj3g3v1528110, Lj3g3v1528120, Lj3g3v1541230, Lj3g3v1541340, Lj3g3v1543500, Lj3g3v1568000, Lj3g3v1570020, Lj3g3v1581490, Lj3g3v1581610, Lj3g3v1602760, Lj3g3v1602780, Lj3g3v1603850, Lj3g3v1603990, Lj3g3v1604060, Lj3g3v1631730, Lj3g3v1631740, Lj3g3v1631750, Lj3g3v1642060, Lj3g3v1662460, Lj3g3v1666240, Lj3g3v1667290, Lj3g3v1668320,
Lj3g3v1684640, Lj3g3v1716750, Lj3g3v1728950, Lj3g3v1739350, Lj3g3v1770580, Lj3g3v1770600, Lj3g3v1770610, Lj3g3v1770760, Lj3g3v1770890, Lj3g3v1771900, Lj3g3v1788920, Lj3g3v1789220, Lj3g3v1790290, Lj3g3v1800420, Lj3g3v1820540, Lj3g3v1834080, Lj3g3v1834090, Lj3g3v1855360, Lj3g3v1855440, Lj3g3v1855810, Lj3g3v1876200, Lj3g3v1876210, Lj3g3v1931860, Lj3g3v1953320, Lj3g3v1953370,
Lj3g3v1953470, Lj3g3v1953550, Lj3g3v1953560, Lj3g3v1955710, Lj3g3v1956730, Lj3g3v1957890, Lj3g3v1981150, Lj3g3v1982310, Lj3g3v1993680, Lj3g3v1993810, Lj3g3v1993830, Lj3g3v1993860, Lj3g3v2004940, Lj3g3v2004950, Lj3g3v2027040, Lj3g3v2027050, Lj3g3v2027280, Lj3g3v2027420, Lj3g3v2037550, Lj3g3v2058580, Lj3g3v2085930, Lj3g3v2128230, Lj3g3v2173740, Lj3g3v2188170, Lj3g3v2188200,
Lj3g3v2210370, Lj3g3v2210380, Lj3g3v2210440, Lj3g3v2247050, Lj3g3v2247100, Lj3g3v2247150, Lj3g3v2247160, Lj3g3v2247170, Lj3g3v2272420, Lj3g3v2296600, Lj3g3v2313090, Lj3g3v2314190, Lj3g3v2315300, Lj3g3v2315530, Lj3g3v2315540, Lj3g3v2316680, Lj3g3v2317850, Lj3g3v2317900, Lj3g3v2318170, Lj3g3v2318200, Lj3g3v2318300, Lj3g3v2318350, Lj3g3v2319430, Lj3g3v2319450, Lj3g3v2320570,
Lj3g3v2320740, Lj3g3v2330840, Lj3g3v2340920, Lj3g3v2340970, Lj3g3v2362140, Lj3g3v2388660, Lj3g3v2388750, Lj3g3v2400810, Lj3g3v2414050, Lj3g3v2426420, Lj3g3v2427540, Lj3g3v2437590, Lj3g3v2441890, Lj3g3v2442100, Lj3g3v2442110, Lj3g3v2479880, Lj3g3v2480930, Lj3g3v2484060, Lj3g3v2484070, Lj3g3v2484110, Lj3g3v2504190, Lj3g3v2515290, Lj3g3v2515470, Lj3g3v2517510, Lj3g3v2517520,
Lj3g3v2532280, Lj3g3v2532310, Lj3g3v2576030, Lj3g3v2576180, Lj3g3v2576260, Lj3g3v2576300, Lj3g3v2576350, Lj3g3v2576370, Lj3g3v2576570, Lj3g3v2576750, Lj3g3v2576820, Lj3g3v2576830, Lj3g3v2576870, Lj3g3v2634540, Lj3g3v2656650, Lj3g3v2658830, Lj3g3v2661220, Lj3g3v2661230, Lj3g3v2661960, Lj3g3v2661980, Lj3g3v2662060, Lj3g3v2663140, Lj3g3v2664330, Lj3g3v2664380, Lj3g3v2667530,
Lj3g3v2693020, Lj3g3v2693320, Lj3g3v2693330, Lj3g3v2693340, Lj3g3v2693540, Lj3g3v2704600, Lj3g3v2707710, Lj3g3v2718790, Lj3g3v2735070, Lj3g3v2735080, Lj3g3v2735100, Lj3g3v2741820, Lj3g3v2744040, Lj3g3v2769360, Lj3g3v2781600, Lj3g3v2782650, Lj3g3v2783660, Lj3g3v2809100, Lj3g3v2809110, Lj3g3v2809160, Lj3g3v2809170, Lj3g3v2809290, Lj3g3v2809300, Lj3g3v2809340, Lj3g3v2809590,
Lj3g3v2809600, Lj3g3v2809610, Lj3g3v2809660, Lj3g3v2809690, Lj3g3v2809890, Lj3g3v2836400, Lj3g3v2838450, Lj3g3v2838520, Lj3g3v2848850, Lj3g3v2851190, Lj3g3v2886980, Lj3g3v2888350, Lj3g3v2904040, Lj3g3v2904060, Lj3g3v2906200, Lj3g3v2906280, Lj3g3v2908380, Lj3g3v2920870, Lj3g3v2920970, Lj3g3v2921040, Lj3g3v2921080, Lj3g3v2948650, Lj3g3v2949660, Lj3g3v2971780, Lj3g3v2981810,
Lj3g3v2990300, Lj3g3v2993400, Lj3g3v2994500, Lj3g3v2995930, Lj3g3v2995960, Lj3g3v3006290, Lj3g3v3006350, Lj3g3v3016620, Lj3g3v3026800, Lj3g3v3028980, Lj3g3v3032060, Lj3g3v3053420, Lj3g3v3054590, Lj3g3v3056610, Lj3g3v3056820, Lj3g3v3056830, Lj3g3v3066900, Lj3g3v3069000, Lj3g3v3082290, Lj3g3v3082370, Lj3g3v3085480, Lj3g3v3085530, Lj3g3v3085690, Lj3g3v3085700, Lj3g3v3086140,
Lj3g3v3087240, Lj3g3v3087250, Lj3g3v3107610, Lj3g3v3119730, Lj3g3v3176260, Lj3g3v3189750, Lj3g3v3213240, Lj3g3v3235470, Lj3g3v3236510, Lj3g3v3236520, Lj3g3v3236540, Lj3g3v3236840, Lj3g3v3242090, Lj3g3v3337350, Lj3g3v3337930, Lj3g3v3338220, Lj3g3v3338360, Lj3g3v3362000, Lj3g3v3363320, Lj3g3v3363490, Lj3g3v3363510, Lj3g3v3375730, Lj3g3v3375900, Lj3g3v3376010, Lj3g3v3376240,
Lj3g3v3376380.3, Lj3g3v3386630, Lj3g3v3386640, Lj3g3v3386800, Lj3g3v3406960, Lj3g3v3430210, Lj3g3v3430240, Lj3g3v3475640, Lj3g3v3476810, Lj3g3v3511320, Lj3g3v3513710, Lj3g3v3513720, Lj3g3v3523860, Lj3g3v3523870, Lj3g3v3525950, Lj3g3v3527120, Lj3g3v3527300, Lj3g3v3527370, Lj3g3v3527460, Lj3g3v3527470, Lj3g3v3527540, Lj3g3v3541710, Lj3g3v3568250, Lj3g3v3599460, Lj3g3v3638970,
Lj3g3v3639480, Lj3g3v3639570, Lj3g3v3639670, Lj3g3v3639840, Lj3g3v3640110, Lj3g3v3640340, Lj3g3v3650370, Lj3g3v3654500, Lj3g3v3654520, Lj3g3v3690080, Lj3g3v3690090, Lj3g3v3690100, Lj3g3v3711280, Lj3g3v3724440, Lj3g3v3725500, Lj3g3v3737680, Lj3g3v3752330, Lj3g3v3765520, Lj3g3v3766560, Lj4g3v0014330, Lj4g3v0015340, Lj4g3v0016490, Lj4g3v0037560, Lj4g3v0047620, Lj4g3v0070940,
Lj4g3v0073480, Lj4g3v0073600, Lj4g3v0073620, Lj4g3v0073630, Lj4g3v0095230, Lj4g3v0096280, Lj4g3v0098330, Lj4g3v0099350, Lj4g3v0119700, Lj4g3v0120020, Lj4g3v0120030, Lj4g3v0120100, Lj4g3v0120260, Lj4g3v0120410, Lj4g3v0130470, Lj4g3v0131480, Lj4g3v0133560, Lj4g3v0135640, Lj4g3v0136690, Lj4g3v0137730, Lj4g3v0147770, Lj4g3v0151550, Lj4g3v0153750, Lj4g3v0153920, Lj4g3v0163990,
Lj4g3v0166190, Lj4g3v0166320, Lj4g3v0177650, Lj4g3v0189970, Lj4g3v0190020, Lj4g3v0190030, Lj4g3v0200150, Lj4g3v0229870, Lj4g3v0229880, Lj4g3v0230890, Lj4g3v0281050, Lj4g3v0281090, Lj4g3v0281100, Lj4g3v0281110, Lj4g3v0299420, Lj4g3v0320530, Lj4g3v0333650, Lj4g3v0334720, Lj4g3v0335760, Lj4g3v0336300, Lj4g3v0336590, Lj4g3v0338040, Lj4g3v0338090, Lj4g3v0338100, Lj4g3v0338110,
Lj4g3v0338300, Lj4g3v0338320, Lj4g3v0341080, Lj4g3v0353390, Lj4g3v0365680, Lj4g3v0385890, Lj4g3v0388260, Lj4g3v0388270, Lj4g3v0408390, Lj4g3v0409430, Lj4g3v0409510, Lj4g3v0409550, Lj4g3v0412850, Lj4g3v0423030, Lj4g3v0445400, Lj4g3v0445410, Lj4g3v0448950, Lj4g3v0450080, Lj4g3v0450110, Lj4g3v0450150, Lj4g3v0450170, Lj4g3v0450410, Lj4g3v0450510, Lj4g3v0450890, Lj4g3v0450920,
Lj4g3v0450940, Lj4g3v0451270, Lj4g3v0462390, Lj4g3v0462400, Lj4g3v0462540, Lj4g3v0472850, Lj4g3v0473050, Lj4g3v0473170, Lj4g3v0473180, Lj4g3v0473360, Lj4g3v0473800, Lj4g3v0473810, Lj4g3v0473870, Lj4g3v0473890, Lj4g3v0483830, Lj4g3v0484220, Lj4g3v0484310, Lj4g3v0484400, Lj4g3v0484520, Lj4g3v0484680, Lj4g3v0484890, Lj4g3v0484930, Lj4g3v0485100, Lj4g3v0485310, Lj4g3v0485320,
Lj4g3v0485390, Lj4g3v0485400, Lj4g3v0485680, Lj4g3v0485850, Lj4g3v0486130, Lj4g3v0496690, Lj4g3v0496750, Lj4g3v0506870, Lj4g3v0510290, Lj4g3v0524580, Lj4g3v0525610, Lj4g3v0548780, Lj4g3v0575020, Lj4g3v0575050, Lj4g3v0575220, Lj4g3v0575370, Lj4g3v0575430, Lj4g3v0575440, Lj4g3v0575620, Lj4g3v0585750, Lj4g3v0620090, Lj4g3v0620110, Lj4g3v0620260, Lj4g3v0620530, Lj4g3v0620550,
Lj4g3v0620670, Lj4g3v0620690, Lj4g3v0620780, Lj4g3v0630810, Lj4g3v0631020, Lj4g3v0631050, Lj4g3v0631090, Lj4g3v0631120, Lj4g3v0632200, Lj4g3v0633270, Lj4g3v0633380, Lj4g3v0633570, Lj4g3v0654630, Lj4g3v0654830, Lj4g3v0656920, Lj4g3v0668010, Lj4g3v0668150, Lj4g3v0669680, Lj4g3v0684250, Lj4g3v0743840, Lj4g3v0758010, Lj4g3v0768450, Lj4g3v0768660, Lj4g3v0770840, Lj4g3v0793280,
Lj4g3v0793370, Lj4g3v0805600, Lj4g3v0816690, Lj4g3v0816830, Lj4g3v0816890, Lj4g3v0816910, Lj4g3v0843210, Lj4g3v0843260, Lj4g3v0865390, Lj4g3v0865400, Lj4g3v0877730, Lj4g3v0878910, Lj4g3v0911390, Lj4g3v0975550, Lj4g3v0975560, Lj4g3v0998900, Lj4g3v0998910, Lj4g3v0998930, Lj4g3v1021120, Lj4g3v1034220, Lj4g3v1034230, Lj4g3v1037560, Lj4g3v1037620, Lj4g3v1037660, Lj4g3v1037750,
Lj4g3v1050040, Lj4g3v1062160, Lj4g3v1062260, Lj4g3v1072350, Lj4g3v1073610, Lj4g3v1073620, Lj4g3v1073640, Lj4g3v1083840, Lj4g3v1090530, Lj4g3v1107330, Lj4g3v1107540, Lj4g3v1107640, Lj4g3v1107740, Lj4g3v1108110, Lj4g3v1108130, Lj4g3v1108290, Lj4g3v1118380, Lj4g3v1151860, Lj4g3v1152990, Lj4g3v1153010, Lj4g3v1153100, Lj4g3v1153110, Lj4g3v1154260, Lj4g3v1154400, Lj4g3v1154480,
Lj4g3v1199750, Lj4g3v1199760, Lj4g3v1202140, Lj4g3v1212300, Lj4g3v1212340, Lj4g3v1213500, Lj4g3v1215070, Lj4g3v1216100, Lj4g3v1219420, Lj4g3v1223830, Lj4g3v1259150, Lj4g3v1273400, Lj4g3v1273410, Lj4g3v1273630, Lj4g3v1273640, Lj4g3v1273850, Lj4g3v1273890, Lj4g3v1273910, Lj4g3v1273940, Lj4g3v1273950, Lj4g3v1286120, Lj4g3v1288520, Lj4g3v1313830, Lj4g3v1314980, Lj4g3v1314990,
Lj4g3v1315010, Lj4g3v1315020, Lj4g3v1316120, Lj4g3v1316130, Lj4g3v1316200, Lj4g3v1327480, Lj4g3v1328820, Lj4g3v1328890, Lj4g3v1329070, Lj4g3v1329080, Lj4g3v1329130, Lj4g3v1329300, Lj4g3v1329350, Lj4g3v1329730, Lj4g3v1329790, Lj4g3v1329910, Lj4g3v1329950, Lj4g3v1330350, Lj4g3v1330580, Lj4g3v1332700, Lj4g3v1333090, Lj4g3v1333360, Lj4g3v1333430, Lj4g3v1334890, Lj4g3v1334900,
Lj4g3v1335240, Lj4g3v1335310, Lj4g3v1335350, Lj4g3v1335570, Lj4g3v1335580, Lj4g3v1388280, Lj4g3v1388300, Lj4g3v1388370, Lj4g3v1388430, Lj4g3v1388440, Lj4g3v1388630, Lj4g3v1388810, Lj4g3v1388960, Lj4g3v1389170, Lj4g3v1389280, Lj4g3v1389500, Lj4g3v1399730, Lj4g3v1399960, Lj4g3v1427520, Lj4g3v1438560, Lj4g3v1440770, Lj4g3v1440780, Lj4g3v1452000, Lj4g3v1474150, Lj4g3v1499370,
Lj4g3v1512540, Lj4g3v1535000, Lj4g3v1539380, Lj4g3v1539390, Lj4g3v1539400, Lj4g3v1539410, Lj4g3v1572800, Lj4g3v1583840, Lj4g3v1597030, Lj4g3v1599240, Lj4g3v1599270, Lj4g3v1600340, Lj4g3v1628930, Lj4g3v1634180, Lj4g3v1645600, Lj4g3v1647690, Lj4g3v1683100, Lj4g3v1683220, Lj4g3v1707600, Lj4g3v1708640, Lj4g3v1719710, Lj4g3v1720860, Lj4g3v1720870, Lj4g3v1720880, Lj4g3v1736070,
Lj4g3v1736140, Lj4g3v1746230, Lj4g3v1748320, Lj4g3v1787010, Lj4g3v1813490, Lj4g3v1823560, Lj4g3v1833620, Lj4g3v1843650, Lj4g3v1877050, Lj4g3v1880350, Lj4g3v1880380, Lj4g3v1880400, Lj4g3v1881010, Lj4g3v1881100, Lj4g3v1881210, Lj4g3v1881260, Lj4g3v1881280, Lj4g3v1881290, Lj4g3v1881440, Lj4g3v1881450, Lj4g3v1881460, Lj4g3v1881480, Lj4g3v1881550, Lj4g3v1881570, Lj4g3v1881730,
Lj4g3v1881780, Lj4g3v1881820, Lj4g3v1881840, Lj4g3v1881870, Lj4g3v1893190, Lj4g3v1896040, Lj4g3v1896220, Lj4g3v1896230, Lj4g3v1970870, Lj4g3v1972090, Lj4g3v1983280, Lj4g3v1983400, Lj4g3v2003010, Lj4g3v2003020, Lj4g3v2016150, Lj4g3v2017250, Lj4g3v2020370, Lj4g3v2020410, Lj4g3v2023760, Lj4g3v2023980, Lj4g3v2046120, Lj4g3v2046240, Lj4g3v2092570, Lj4g3v2093590, Lj4g3v2093710,
Lj4g3v2093720, Lj4g3v2093750, Lj4g3v2096040, Lj4g3v2120300, Lj4g3v2120460, Lj4g3v2121760, Lj4g3v2121790, Lj4g3v2133930, Lj4g3v2137060, Lj4g3v2137100, Lj4g3v2139170, Lj4g3v2139180, Lj4g3v2139500, Lj4g3v2139600, Lj4g3v2140010, Lj4g3v2140020, Lj4g3v2140030, Lj4g3v2151420, Lj4g3v2172480, Lj4g3v2172810, Lj4g3v2176090, Lj4g3v2179190, Lj4g3v2190420, Lj4g3v2191460, Lj4g3v2191480,
Lj4g3v2193560, Lj4g3v2203590, Lj4g3v2214880, Lj4g3v2214980, Lj4g3v2214990, Lj4g3v2215180, Lj4g3v2215200, Lj4g3v2215290, Lj4g3v2215440, Lj4g3v2215590, Lj4g3v2215600, Lj4g3v2238980, Lj4g3v2253460, Lj4g3v2253470, Lj4g3v2263850, Lj4g3v2263920, Lj4g3v2264000, Lj4g3v2265120, Lj4g3v2265240, Lj4g3v2267410, Lj4g3v2267480, Lj4g3v2267650, Lj4g3v2269800, Lj4g3v2284990, Lj4g3v2290270,
Lj4g3v2290310, Lj4g3v2295600, Lj4g3v2295610, Lj4g3v2313630, Lj4g3v2325810, Lj4g3v2336850, Lj4g3v2337920, Lj4g3v2352050, Lj4g3v2364130, Lj4g3v2364140, Lj4g3v2374840, Lj4g3v2375040, Lj4g3v2376110, Lj4g3v2376250, Lj4g3v2378390, Lj4g3v2400680, Lj4g3v2401050, Lj4g3v2401150, Lj4g3v2436030, Lj4g3v2446200, Lj4g3v2467280, Lj4g3v2489550, Lj4g3v2527070, Lj4g3v2528110, Lj4g3v2528120,
Lj4g3v2539360, Lj4g3v2573790, Lj4g3v2578240, Lj4g3v2579320, Lj4g3v2581420, Lj4g3v2591450, Lj4g3v2603660, Lj4g3v2603680, Lj4g3v2603700, Lj4g3v2603860, Lj4g3v2604060, Lj4g3v2604120, Lj4g3v2604170, Lj4g3v2604210, Lj4g3v2604240, Lj4g3v2604350, Lj4g3v2604520, Lj4g3v2604600, Lj4g3v2604710, Lj4g3v2604790, Lj4g3v2605840, Lj4g3v2605860, Lj4g3v2605910, Lj4g3v2617150, Lj4g3v2618180,
Lj4g3v2618240, Lj4g3v2618510, Lj4g3v2618530, Lj4g3v2618540, Lj4g3v2618550, Lj4g3v2618590, Lj4g3v2628770, Lj4g3v2641060, Lj4g3v2641070, Lj4g3v2641110, Lj4g3v2655220, Lj4g3v2655230, Lj4g3v2678580, Lj4g3v2678610, Lj4g3v2690720, Lj4g3v2691860, Lj4g3v2704890, Lj4g3v2717070, Lj4g3v2730340, Lj4g3v2731450, Lj4g3v2742760, Lj4g3v2742920, Lj4g3v2742980, Lj4g3v2765490, Lj4g3v2775520,
Lj4g3v2775530, Lj4g3v2785650, Lj4g3v2785790, Lj4g3v2799390, Lj4g3v2803790, Lj4g3v2803800, Lj4g3v2805820, Lj4g3v2819910, Lj4g3v2820000, Lj4g3v2820050, Lj4g3v2824380, Lj4g3v2824390, Lj4g3v2825510, Lj4g3v2825530, Lj4g3v2826840, Lj4g3v2846260, Lj4g3v2847410, Lj4g3v2858430, Lj4g3v2858470, Lj4g3v2860570, Lj4g3v2860610, Lj4g3v2882030, Lj4g3v2950000, Lj4g3v2951050, Lj4g3v2951170,
Lj4g3v2951190, Lj4g3v2951200, Lj4g3v2963450, Lj4g3v2974810, Lj4g3v2976910, Lj4g3v2977960, Lj4g3v2989060, Lj4g3v2990090, Lj4g3v2990100, Lj4g3v3002350, Lj4g3v3002400, Lj4g3v3002750, Lj4g3v3004150, Lj4g3v3014410, Lj4g3v3014420, Lj4g3v3014480, Lj4g3v3014750, Lj4g3v3015040, Lj4g3v3015070, Lj4g3v3015130, Lj4g3v3015260, Lj4g3v3015290, Lj4g3v3020520, Lj4g3v3020550, Lj4g3v3042720,
Lj4g3v3059260, Lj4g3v3071670, Lj4g3v3095030, Lj4g3v3099230, Lj4g3v3099240, Lj4g3v3112970, Lj4g3v3112990, Lj4g3v3113310, Lj4g3v3113480, Lj4g3v3113780, Lj4g3v3113870, Lj4g3v3114340, Lj4g3v3114350, Lj4g3v3114570, Lj4g3v3114630, Lj4g3v3114820, Lj4g3v3114860, Lj4g3v3114880, Lj4g3v3115040, Lj4g3v3127450, Lj5g3v0035440, Lj5g3v0035520, Lj5g3v0067740, Lj5g3v0085190, Lj5g3v0108170,
Lj5g3v0108710, Lj5g3v0108730, Lj5g3v0122160, Lj5g3v0122180, Lj5g3v0186640, Lj5g3v0196920, Lj5g3v0197010, Lj5g3v0197020, Lj5g3v0198060, Lj5g3v0218100, Lj5g3v0255510, Lj5g3v0277980, Lj5g3v0279310, Lj5g3v0279320, Lj5g3v0279360, Lj5g3v0290470, Lj5g3v0290600, Lj5g3v0290710, Lj5g3v0310340, Lj5g3v0321370, Lj5g3v0336580, Lj5g3v0347600, Lj5g3v0359940, Lj5g3v0380060, Lj5g3v0391390,
Lj5g3v0391430, Lj5g3v0391440, Lj5g3v0404980, Lj5g3v0408250, Lj5g3v0433460, Lj5g3v0433470, Lj5g3v0466010, Lj5g3v0466020, Lj5g3v0471350, Lj5g3v0473560, Lj5g3v0473770, Lj5g3v0483850, Lj5g3v0508060, Lj5g3v0508080, Lj5g3v0508420, Lj5g3v0509650, Lj5g3v0509660, Lj5g3v0509670, Lj5g3v0511010, Lj5g3v0511060, Lj5g3v0511090, Lj5g3v0521100, Lj5g3v0521130, Lj5g3v0526400, Lj5g3v0526440,
Lj5g3v0526550, Lj5g3v0526580, Lj5g3v0528760, Lj5g3v0528950, Lj5g3v0529050, Lj5g3v0529090, Lj5g3v0529100, Lj5g3v0529240, Lj5g3v0529250, Lj5g3v0539660, Lj5g3v0539770, Lj5g3v0539910, Lj5g3v0539970, Lj5g3v0539980, Lj5g3v0540000, Lj5g3v0550190, Lj5g3v0554340, Lj5g3v0586580, Lj5g3v0586810, Lj5g3v0586820, Lj5g3v0586860, Lj5g3v0612050, Lj5g3v0614330, Lj5g3v0614440, Lj5g3v0614740,
Lj5g3v0615070, Lj5g3v0615260, Lj5g3v0615280, Lj5g3v0615480, Lj5g3v0615800, Lj5g3v0615850, Lj5g3v0615860, Lj5g3v0616010, Lj5g3v0616050, Lj5g3v0616160, Lj5g3v0626500, Lj5g3v0626510, Lj5g3v0626640, Lj5g3v0626650, Lj5g3v0627070, Lj5g3v0653880, Lj5g3v0658330, Lj5g3v0659660, Lj5g3v0659680, Lj5g3v0659690, Lj5g3v0659780, Lj5g3v0659860, Lj5g3v0659870, Lj5g3v0659890, Lj5g3v0659900,
Lj5g3v0670300, Lj5g3v0670350, Lj5g3v0670430, Lj5g3v0670570, Lj5g3v0681030, Lj5g3v0691280, Lj5g3v0705410, Lj5g3v0706430, Lj5g3v0706460, Lj5g3v0706640, Lj5g3v0709770, Lj5g3v0709780, Lj5g3v0709830, Lj5g3v0711040, Lj5g3v0712260, Lj5g3v0713350, Lj5g3v0724730, Lj5g3v0724740, Lj5g3v0746820, Lj5g3v0746930, Lj5g3v0747050, Lj5g3v0747060, Lj5g3v0747070, Lj5g3v0769490, Lj5g3v0769520,
Lj5g3v0769530, Lj5g3v0769560, Lj5g3v0780800, Lj5g3v0802980, Lj5g3v0837730, Lj5g3v0841190, Lj5g3v0841210, Lj5g3v0841220, Lj5g3v0841270, Lj5g3v0841280, Lj5g3v0841290, Lj5g3v0855710, Lj5g3v0855830, Lj5g3v0855840, Lj5g3v0855860, Lj5g3v0855870, Lj5g3v0868170, Lj5g3v0869460, Lj5g3v0869470, Lj5g3v0875350, Lj5g3v0875630, Lj5g3v0878190, Lj5g3v0878240, Lj5g3v0890580, Lj5g3v0890590,
Lj5g3v0900880, Lj5g3v0900910, Lj5g3v0921150, Lj5g3v0921230, Lj5g3v0931480, Lj5g3v0952210, Lj5g3v0962230, Lj5g3v0962550, Lj5g3v0962740, Lj5g3v0962850.2, Lj5g3v0963140, Lj5g3v0975520, Lj5g3v0975660, Lj5g3v0998610, Lj5g3v0998790, Lj5g3v1000960, Lj5g3v1003040, Lj5g3v1003300, Lj5g3v1003320, Lj5g3v1003370, Lj5g3v1003400, Lj5g3v1003410, Lj5g3v1003580, Lj5g3v1003600, Lj5g3v1003740,
Lj5g3v1004280, Lj5g3v1004290, Lj5g3v1004410, Lj5g3v1014580, Lj5g3v1014870, Lj5g3v1014970, Lj5g3v1015130, Lj5g3v1015380, Lj5g3v1015400, Lj5g3v1015800, Lj5g3v1015840, Lj5g3v1062400, Lj5g3v1062520, Lj5g3v1062550, Lj5g3v1073680, Lj5g3v1073690, Lj5g3v1094990, Lj5g3v1095000, Lj5g3v1117150, Lj5g3v1117180, Lj5g3v1118390, Lj5g3v1129640, Lj5g3v1129660, Lj5g3v1129670, Lj5g3v1131820,
Lj5g3v1131900, Lj5g3v1131910, Lj5g3v1131980, Lj5g3v1145170, Lj5g3v1145180, Lj5g3v1174290, Lj5g3v1174300, Lj5g3v1174510, Lj5g3v1174570, Lj5g3v1175620, Lj5g3v1176760, Lj5g3v1176890, Lj5g3v1176900, Lj5g3v1176930, Lj5g3v1177000, Lj5g3v1177030, Lj5g3v1206710, Lj5g3v1207880, Lj5g3v1208000, Lj5g3v1208240, Lj5g3v1208270, Lj5g3v1208380, Lj5g3v1208440, Lj5g3v1208530, Lj5g3v1224670,
Lj5g3v1302270, Lj5g3v1303530, Lj5g3v1314560, Lj5g3v1316670, Lj5g3v1326730, Lj5g3v1326740, Lj5g3v1327750, Lj5g3v1328770, Lj5g3v1354030, Lj5g3v1358120, Lj5g3v1401630, Lj5g3v1412970, Lj5g3v1414000, Lj5g3v1414110, Lj5g3v1415210, Lj5g3v1415290, Lj5g3v1427550, Lj5g3v1427580, Lj5g3v1427590, Lj5g3v1427620, Lj5g3v1427640, Lj5g3v1427650, Lj5g3v1427670, Lj5g3v1427770, Lj5g3v1427780,
Lj5g3v1452260, Lj5g3v1463380, Lj5g3v1463390, Lj5g3v1463400, Lj5g3v1483540, Lj5g3v1495700, Lj5g3v1496770, Lj5g3v1497980, Lj5g3v1498360, Lj5g3v1511520, Lj5g3v1511530, Lj5g3v1514680, Lj5g3v1516740, Lj5g3v1517770, Lj5g3v1517780, Lj5g3v1517790, Lj5g3v1517800, Lj5g3v1531160, Lj5g3v1533410, Lj5g3v1533510, Lj5g3v1536600, Lj5g3v1548720, Lj5g3v1548850, Lj5g3v1599650, Lj5g3v1600660,
Lj5g3v1601930, Lj5g3v1602050, Lj5g3v1602280, Lj5g3v1602440, Lj5g3v1604500, Lj5g3v1615820, Lj5g3v1627870, Lj5g3v1642090, Lj5g3v1665240, Lj5g3v1681400, Lj5g3v1681440, Lj5g3v1692530, Lj5g3v1693610, Lj5g3v1695660, Lj5g3v1696770, Lj5g3v1696790, Lj5g3v1696840, Lj5g3v1697170, Lj5g3v1697350, Lj5g3v1697520, Lj5g3v1697590, Lj5g3v1697800, Lj5g3v1697810, Lj5g3v1698960, Lj5g3v1699290,
Lj5g3v1699360, Lj5g3v1700480, Lj5g3v1701500, Lj5g3v1722660, Lj5g3v1737140, Lj5g3v1749270, Lj5g3v1759370, Lj5g3v1774590, Lj5g3v1792320, Lj5g3v1796820, Lj5g3v1796830, Lj5g3v1796840, Lj5g3v1808060, Lj5g3v1811100, Lj5g3v1811110, Lj5g3v1811400, Lj5g3v1811580, Lj5g3v1811800, Lj5g3v1815210, Lj5g3v1817280, Lj5g3v1827350, Lj5g3v1853300, Lj5g3v1853470, Lj5g3v1864570, Lj5g3v1871840,
Lj5g3v1872910, Lj5g3v1872950, Lj5g3v1872990, Lj5g3v1875200, Lj5g3v1888370, Lj5g3v1889460, Lj5g3v1903700, Lj5g3v1913750, Lj5g3v1914100, Lj5g3v1927250, Lj5g3v1927310, Lj5g3v1939440, Lj5g3v1949530, Lj5g3v1955120, Lj5g3v1955630, Lj5g3v1960140, Lj5g3v1962300, Lj5g3v1973380, Lj5g3v1973390, Lj5g3v1988850, Lj5g3v1998910, Lj5g3v1999210, Lj5g3v1999220, Lj5g3v1999270, Lj5g3v2013430,
Lj5g3v2013710, Lj5g3v2013810, Lj5g3v2013890, Lj5g3v2013900, Lj5g3v2013910, Lj5g3v2027130, Lj5g3v2027180, Lj5g3v2027240, Lj5g3v2028380, Lj5g3v2029420, Lj5g3v2029430, Lj5g3v2029440, Lj5g3v2029490, Lj5g3v2031900, Lj5g3v2045140, Lj5g3v2045230, Lj5g3v2045370, Lj5g3v2045380, Lj5g3v2045460, Lj5g3v2045470, Lj5g3v2045530, Lj5g3v2045990, Lj5g3v2046000, Lj5g3v2046070, Lj5g3v2058580,
Lj5g3v2060650, Lj5g3v2060660, Lj5g3v2060750, Lj5g3v2060770, Lj5g3v2060810, Lj5g3v2063080, Lj5g3v2099660, Lj5g3v2099670, Lj5g3v2099750, Lj5g3v2111980, Lj5g3v2111990, Lj5g3v2113370, Lj5g3v2113380, Lj5g3v2113470, Lj5g3v2133650, Lj5g3v2133670, Lj5g3v2133720, Lj5g3v2133790, Lj5g3v2152660, Lj5g3v2152680, Lj5g3v2166240, Lj5g3v2169530, Lj5g3v2179810, Lj5g3v2179820, Lj5g3v2179890,
Lj5g3v2179950, Lj5g3v2182110, Lj5g3v2182530, Lj5g3v2183650, Lj5g3v2183660, Lj5g3v2183810, Lj5g3v2203980, Lj5g3v2215050, Lj5g3v2216120, Lj5g3v2217220, Lj5g3v2237550, Lj5g3v2237600, Lj5g3v2240980, Lj5g3v2241260, Lj5g3v2242500, Lj5g3v2244560, Lj5g3v2258320, Lj5g3v2258400, Lj5g3v2263930, Lj5g3v2265250, Lj5g3v2288550, Lj5g3v2288560, Lj5g3v2288860, Lj5g3v2288870, Lj5g3v2288900,
Lj5g3v2291280, Lj5g3v2291290, Lj5g3v2291450, Lj5g3v2298170, Lj5g3v2300340, Lj5g3v2302980, Lj6g3v0000060, Lj6g3v0003410, Lj6g3v0003420, Lj6g3v0003440, Lj6g3v0014530, Lj6g3v0024590, Lj6g3v0025620, Lj6g3v0029980, Lj6g3v0042490, Lj6g3v0056730, Lj6g3v0057840, Lj6g3v0057920, Lj6g3v0057930, Lj6g3v0057950, Lj6g3v0062040, Lj6g3v0062050, Lj6g3v0072110, Lj6g3v0098590, Lj6g3v0109740,
Lj6g3v0156000, Lj6g3v0156060, Lj6g3v0183560, Lj6g3v0183570, Lj6g3v0183680, Lj6g3v0183690, Lj6g3v0184220, Lj6g3v0184250, Lj6g3v0184480, Lj6g3v0204620, Lj6g3v0217170, Lj6g3v0217230, Lj6g3v0227260, Lj6g3v0227340, Lj6g3v0270800, Lj6g3v0293030, Lj6g3v0326410, Lj6g3v0363810, Lj6g3v0365860.3, Lj6g3v0393250, Lj6g3v0410450, Lj6g3v0410480, Lj6g3v0410490, Lj6g3v0413690, Lj6g3v0433870,
Lj6g3v0434000, Lj6g3v0435110, Lj6g3v0437230, Lj6g3v0437280, Lj6g3v0437320, Lj6g3v0437330, Lj6g3v0437350, Lj6g3v0438800, Lj6g3v0440050, Lj6g3v0463420, Lj6g3v0463430, Lj6g3v0466800, Lj6g3v0468400, Lj6g3v0469650, Lj6g3v0469660, Lj6g3v0469780, Lj6g3v0484040, Lj6g3v0486210, Lj6g3v0497370, Lj6g3v0521560, Lj6g3v0521590, Lj6g3v0522770, Lj6g3v0523860, Lj6g3v0523970, Lj6g3v0524010,
Lj6g3v0524060, Lj6g3v0524120, Lj6g3v0527170, Lj6g3v0528400, Lj6g3v0528420, Lj6g3v0528540, Lj6g3v0528580, Lj6g3v0550640, Lj6g3v0551660, Lj6g3v0574380, Lj6g3v0585690, Lj6g3v0607080, Lj6g3v0607130, Lj6g3v0607180, Lj6g3v0635210, Lj6g3v0635220, Lj6g3v0636340, Lj6g3v0637380, Lj6g3v0637390, Lj6g3v0647410, Lj6g3v0657690, Lj6g3v0657910, Lj6g3v0669990, Lj6g3v0672150, Lj6g3v0672160,
Lj6g3v0704500, Lj6g3v0704510, Lj6g3v0727720, Lj6g3v0727750, Lj6g3v0727910, Lj6g3v0739980, Lj6g3v0750040, Lj6g3v0755270, Lj6g3v0758880, Lj6g3v0773910, Lj6g3v0776000, Lj6g3v0776030, Lj6g3v0776180, Lj6g3v0778620, Lj6g3v0779870, Lj6g3v0782030, Lj6g3v0803350, Lj6g3v0815560, Lj6g3v0815690, Lj6g3v0817950, Lj6g3v0819070, Lj6g3v0819080, Lj6g3v0820380, Lj6g3v0830430, Lj6g3v0856560,
Lj6g3v0857770, Lj6g3v0857780, Lj6g3v0857790, Lj6g3v0857800, Lj6g3v0869180, Lj6g3v0870190, Lj6g3v0870200, Lj6g3v0896460, Lj6g3v0896530, Lj6g3v0896540, Lj6g3v0897590, Lj6g3v0898630, Lj6g3v0898640, Lj6g3v0920240, Lj6g3v0920300, Lj6g3v0920360, Lj6g3v0920600, Lj6g3v0920750, Lj6g3v0920840, Lj6g3v0920850, Lj6g3v0920870, Lj6g3v0920960, Lj6g3v0922040, Lj6g3v0922050, Lj6g3v0925710,
Lj6g3v0925810, Lj6g3v0925860, Lj6g3v0925890, Lj6g3v0925900, Lj6g3v0925930, Lj6g3v0927480, Lj6g3v0927700, Lj6g3v0927840, Lj6g3v0928860, Lj6g3v0938160, Lj6g3v0960480, Lj6g3v0960510, Lj6g3v1018320, Lj6g3v1018440, Lj6g3v1049060, Lj6g3v1049080, Lj6g3v1053500, Lj6g3v1055630, Lj6g3v1065710, Lj6g3v1065740, Lj6g3v1065750, Lj6g3v1067110, Lj6g3v1077310, Lj6g3v1077310.2, Lj6g3v1077620,
Lj6g3v1078160, Lj6g3v1078170, Lj6g3v1078190, Lj6g3v1078430, Lj6g3v1078570, Lj6g3v1088830, Lj6g3v1088940, Lj6g3v1089050, Lj6g3v1090150, Lj6g3v1092220, Lj6g3v1092230, Lj6g3v1093280, Lj6g3v1093290, Lj6g3v1093400, Lj6g3v1093410, Lj6g3v1093560, Lj6g3v1093610, Lj6g3v1093670, Lj6g3v1094800, Lj6g3v1105000, Lj6g3v1116220, Lj6g3v1126290, Lj6g3v1138520, Lj6g3v1138540, Lj6g3v1150710,
Lj6g3v1160760, Lj6g3v1162870, Lj6g3v1162880, Lj6g3v1162930, Lj6g3v1164030, Lj6g3v1164040, Lj6g3v1175080, Lj6g3v1177320, Lj6g3v1201350, Lj6g3v1211840, Lj6g3v1214010, Lj6g3v1226270, Lj6g3v1290840, Lj6g3v1302890, Lj6g3v1302900, Lj6g3v1302940, Lj6g3v1302970, Lj6g3v1302990, Lj6g3v1318670, Lj6g3v1319760, Lj6g3v1329830, Lj6g3v1331890, Lj6g3v1332000, Lj6g3v1333050, Lj6g3v1333240,
Lj6g3v1371860, Lj6g3v1382180, Lj6g3v1382290, Lj6g3v1392450, Lj6g3v1415960, Lj6g3v1417000, Lj6g3v1417010, Lj6g3v1421120, Lj6g3v1442300, Lj6g3v1442310, Lj6g3v1444540, Lj6g3v1448670, Lj6g3v1462900, Lj6g3v1463960, Lj6g3v1466060, Lj6g3v1468260, Lj6g3v1480350, Lj6g3v1491410, Lj6g3v1491430, Lj6g3v1491470, Lj6g3v1513630, Lj6g3v1513780, Lj6g3v1515930, Lj6g3v1589760, Lj6g3v1604020,
Lj6g3v1629490, Lj6g3v1630000, Lj6g3v1630020, Lj6g3v1641180, Lj6g3v1676430, Lj6g3v1690540, Lj6g3v1690550, Lj6g3v1692390, Lj6g3v1693630, Lj6g3v1693650, Lj6g3v1693660, Lj6g3v1695000, Lj6g3v1706140, Lj6g3v1722700, Lj6g3v1742760, Lj6g3v1742770, Lj6g3v1742790, Lj6g3v1742810, Lj6g3v1752860, Lj6g3v1753080, Lj6g3v1753290, Lj6g3v1766600, Lj6g3v1776630, Lj6g3v1776640, Lj6g3v1786750,
Lj6g3v1786780, Lj6g3v1786810, Lj6g3v1787840, Lj6g3v1787880, Lj6g3v1812040, Lj6g3v1824240, Lj6g3v1825290, Lj6g3v1849480, Lj6g3v1860520, Lj6g3v1878750, Lj6g3v1878770, Lj6g3v1879980, Lj6g3v1880040, Lj6g3v1880070, Lj6g3v1880260, Lj6g3v1880300, Lj6g3v1880420, Lj6g3v1887980, Lj6g3v1898110, Lj6g3v1898160, Lj6g3v1898170, Lj6g3v1898190, Lj6g3v1902440, Lj6g3v1915740, Lj6g3v1915750,
Lj6g3v1915890, Lj6g3v1916010, Lj6g3v1931440, Lj6g3v1931490, Lj6g3v1932850, Lj6g3v1932910, Lj6g3v1933920, Lj6g3v1934030, Lj6g3v1945180, Lj6g3v1946330, Lj6g3v1955280, Lj6g3v1966430, Lj6g3v1966440, Lj6g3v1966460, Lj6g3v1966470, Lj6g3v1966650, Lj6g3v1966790, Lj6g3v1984410, Lj6g3v1984560, Lj6g3v1984570, Lj6g3v1984600, Lj6g3v1984620, Lj6g3v1984640, Lj6g3v2006050, Lj6g3v2006090,
Lj6g3v2007160, Lj6g3v2007170, Lj6g3v2017450, Lj6g3v2041890, Lj6g3v2043240, Lj6g3v2044510, Lj6g3v2044530, Lj6g3v2044620, Lj6g3v2044660, Lj6g3v2056800, Lj6g3v2078180, Lj6g3v2080270, Lj6g3v2082560, Lj6g3v2105740, Lj6g3v2115780, Lj6g3v2116820, Lj6g3v2116870, Lj6g3v2116900, Lj6g3v2156540, Lj6g3v2192280, Lj6g3v2193410, Lj6g3v2203720, Lj6g3v2206930, Lj6g3v2206940, Lj6g3v2207010,
Lj6g3v2218210, Lj6g3v2218270, Lj6g3v2218780, Lj6g3v2218790, Lj6g3v2218850, Lj6g3v2220930, Lj6g3v2221990, Lj6g3v2245620, Lj6g3v2255690, Lj6g3v2271010, Lj6g3v2272050, Lj6g3v2274440, Lj6g3v2274950, Lj6g3v2275190

Regulon: Lj3g3v0839400 targets
